L-serine biosynthesis in Rubripirellula lacrimiformis

Class: Amino-acid biosynthesis. Proteins placed by automatic annotation (unreviewed entries).

Sub-pathway: L-serine from 3-phospho-D-glycerate
Step 2 of 3: phosphoserine transaminase (EC 2.6.1.52). Genes: serC (K227x_09160, A0A517N6A2)
  O-phospho-L-serine + 2-oxoglutarate = 3-phosphooxypyruvate + L-glutamate [RHEA:14329]
  4-(phosphooxy)-L-threonine + 2-oxoglutarate = (R)-3-hydroxy-2-oxo-4-phosphooxybutanoate + L-glutamate [RHEA:16573]
Step 3 of 3: phosphoserine phosphatase (EC 3.1.3.3). Genes: serB (K227x_29840, A0A517NBS8)
  O-phospho-L-serine + H2O = L-serine + phosphate [RHEA:21208]
  O-phospho-D-serine + H2O = D-serine + phosphate [RHEA:24873]
